Adenosylcobalamin biosynthesis in Massilia timonae CCUG 45783

Class: Cofactor biosynthesis. Proteins placed by automatic annotation (unreviewed entries).

Sub-pathway: cob(II)yrinate a,c-diamide from sirohydrochlorin (anaerobic route)
Step 10 of 10: cobyrinate a,c-diamide synthase (glutamine-hydrolyzing) (EC 6.3.5.11). Genes: cbiA (HMPREF9710_05148, K9D5M0)
  cob(II)yrinate + 2 L-glutamine + 2 ATP + 2 H2O = cob(II)yrinate a,c diamide + 2 L-glutamate + 2 ADP + 2 phosphate + 2 H(+) [RHEA:26289]

Sub-pathway: adenosylcobalamin from cob(II)yrinate a,c-diamide
Step 2 of 7: corrinoid adenosyltransferase (EC 2.5.1.17). Genes: HMPREF9710_05147 (K9DLB2)
  2 cob(II)alamin + reduced [electron-transfer flavoprotein] + 2 ATP = 2 adenosylcob(III)alamin + 2 triphosphate + oxidized [electron-transfer flavoprotein] + 3 H(+) [RHEA:28671]
  2 cob(II)yrinate a,c diamide + reduced [electron-transfer flavoprotein] + 2 ATP = 2 adenosylcob(III)yrinate a,c-diamide + 2 triphosphate + oxidized [electron-transfer flavoprotein] + 3 H(+) [RHEA:11528]
Step 5 of 7: adenosylcobinamide-phosphate guanylyltransferase (EC 2.7.7.62); adenosylcobinamide kinase (EC 2.7.1.156). Genes: HMPREF9710_05149 (K9D4N5)
  adenosylcob(III)inamide phosphate + GTP + H(+) = adenosylcob(III)inamide-GDP + diphosphate [RHEA:22712]
  adenosylcob(III)inamide + GTP = adenosylcob(III)inamide phosphate + GDP + H(+) [RHEA:15765]
  adenosylcob(III)inamide + ATP = adenosylcob(III)inamide phosphate + ADP + H(+) [RHEA:15769]
Step 7 of 7: adenosylcobinamide-GDP ribazoletransferase (EC 2.7.8.26). Genes: cobS (HMPREF9710_05142, K9DLA8)
  alpha-ribazole + adenosylcob(III)inamide-GDP = adenosylcob(III)alamin + GMP + H(+) [RHEA:16049]
  alpha-ribazole 5'-phosphate + adenosylcob(III)inamide-GDP = adenosylcob(III)alamin 5'-phosphate + GMP + H(+) [RHEA:23560]

Not placed at a step:
Member: threonine-phosphate decarboxylase (EC 4.1.1.81). Genes: HMPREF9710_05151 (K9D8K7)
  O-phospho-L-threonine + H(+) = (R)-1-aminopropan-2-yl phosphate + CO2 [RHEA:11492]
Other members. Genes: cobQ (HMPREF9710_05153, K9D5M2), cobD (HMPREF9710_03721, K9DCU7), cobD (HMPREF9710_05150, K9DQC1)
